AGORA2 Johnsonella ignava ATCC 51276: Methionine and cysteine metabolism
Organism: Johnsonella ignava ATCC 51276
15 reactions and 14 genes.
Reactions are grouped by the subsystem they have in other AGORA2 strains.

1. Methyltransferase (5MTHCYST), EC 2.1.1.-
   5 Methyltetrahydropteroyltri L glutamate + S-Adenosyl-L-homocysteine + H+ ⇌ S-Adenosyl-L-methionine + Tetrahydropteroyltri L glutamate  (cytoplasm)
   Genes: HMPREF9333_RS04040 or HMPREF9333_RS04045

2. S-adenosylhomocysteine nucleosidase reversible (AHCYSNS_r), EC 3.2.2.9
   S-Adenosyl-L-homocysteine + H2O ⇌ Adenine + S-Ribosyl-L-homocysteine  (cytoplasm)
   Genes: HMPREF9333_RS07040 and HMPREF9333_RS07040

3. S-ribosylhomocysteine cleavage enzyme (RHCCE), EC 4.4.1.21
   S-Ribosyl-L-homocysteine → 4,5-dihydroxy-2,3-pentanedione + L-homocysteine  (cytoplasm)
   Genes: HMPREF9333_RS02400

4. O-Acetyl-L-homoserine acetate-lyase (AHSERL3), EC 2.5.1.49
   O-Acetyl-L-homoserine + Reduced thioredoxin + thiosulfate(2-) ⇌ Acetate + H+ + L-homocysteine + Sulfite + Oxidized thioredoxin  (cytoplasm)
   Genes: HMPREF9333_RS07660

5. cysteine synthase (Thiosulfate) (CYSS3r), EC 2.5.1.47
   O-Acetyl-L-serine + Reduced thioredoxin + thiosulfate(2-) ⇌ Acetate + L-cysteine + H+ + Sulfite + Oxidized thioredoxin  (cytoplasm)
   Genes: HMPREF9333_RS02210

6. L-methionine-S-oxide reductase, reversible (METSOXR1r), EC 1.8.4.13, 1.8.4.14
   L-Methionine Sulfoxide + Reduced thioredoxin ⇌ H2O + L-methionine + Oxidized thioredoxin  (cytoplasm)
   Genes: HMPREF9333_RS07780

7. Methionine Adenosyltransferase (METAT), EC 2.5.1.6
   ATP + H2O + L-methionine → S-Adenosyl-L-methionine + phosphate + Diphosphate  (cytoplasm)
   Genes: HMPREF9333_RS04765

8. 5-MethyltetrahydrofolateL-homocysteine S-methyltransferase (METSr), EC 2.1.1.13
   5-Methyltetrahydrofolate + L-homocysteine ⇌ H+ + L-methionine + 5,6,7,8-Tetrahydrofolate  (cytoplasm)
   Genes: HMPREF9333_RS00320 or HMPREF9333_RS00325

9. 5 methyltetrahydropteroyltriglutamate homocysteine S methyltransferase (MTHPTGHM), EC 2.1.1.14
   5 Methyltetrahydropteroyltri L glutamate + L-homocysteine → L-methionine + Tetrahydropteroyltri L glutamate  (cytoplasm)
   Genes: HMPREF9333_RS04040 or HMPREF9333_RS04045

10. O-acetylhomoserine (thiol)-lyase (AHSERL2), EC 2.5.1.49
   O-Acetyl-L-homoserine + Hydrogen sulfide → Acetate + H+ + L-homocysteine  (cytoplasm)
   Genes: HMPREF9333_RS07660

11. homoserine O-succinyltransferase (HSST), EC 2.3.1.46
   L-homoserine + Succinyl-CoA → CoA + O-Succinyl-L-homoserine  (cytoplasm)
   Genes: HMPREF9333_RS01310

12. O-succinylhomoserine lyase (H2S), irreversible (SHSL2), EC 4.2.99.9
   Hydrogen sulfide + O-Succinyl-L-homoserine → H+ + L-homocysteine + Succinate  (cytoplasm)
   Genes: HMPREF9333_RS07660

13. Serine acetyltransferase (EC 2.3.1.30) (SERATi)
   Acetyl-CoA + L-serine → O-Acetyl-L-serine + CoA  (cytoplasm)
   Genes: HMPREF9333_RS06175

14. cysteine synthase (CYSS), EC 2.5.1.47
   O-Acetyl-L-serine + Hydrogen sulfide → Acetate + L-cysteine + H+  (cytoplasm)
   Genes: HMPREF9333_RS02210

15. L-Serine Ammonia-Lyase Ec:4.3.1.17 (r0060)
   L-serine → Ammonium + Pyruvate  (cytoplasm)
   Genes: HMPREF9333_RS07845 and HMPREF9333_RS07850